Heme biosynthesis in Streptococcus mutans GS-5

Genome GCF_000271865.1 (Bacilli); 5 of 14 orthologous groups present.

- GlnS, Glutamyl-tRNA synthetase (COG0008; EC 6.1.1.17): SMUGS5_RS01425 (WP_014834820.1, 485 aa)
- HemE, Uroporphyrinogen-III decarboxylase (COG0407; EC 4.1.1.37): SMUGS5_RS04190 (WP_002280908.1, 335 aa)
- HemN, Coproporphyrinogen III oxidase, SAM-dependent (COG0635; EC 1.3.98.3): SMUGS5_RS06355 (WP_002311185.1, 380 aa)
- FldA, Protoporphyrinogen IX dehydrogenase (menaquionone) (COG0716; EC 1.3.5.3): SMUGS5_RS05845 (WP_002263152.1, 147 aa)
- HemH, Protoheme ferro-lyase (ferrochelatase) (COG0276; EC 4.99.1.1): SMUGS5_RS09350 (WP_002282636.1, 319 aa)
Not found in this genome: HemA (COG0373), HemL (COG0001), HemB (COG0113), HemC (COG0181), HemD (COG1587), HemF (COG0408), HemY (COG1232), HemJ (COG1981), CysG2 (COG1648)
